A KEGG organism pathway
Organism: Halosimplex pelagicum (Prokaryotes > Archaea > Methanobacteriota > Halosimplex)
The steps and any description are KEGG's general ones. This genome's genes are matched to them by orthology.

[Reaction sequence 1]
(1) L-Glutamine => Carbamoyl phosphate. 2 ATP + L-Glutamine + HCO3- + H2O <=> 2 ADP + Orthophosphate + L-Glutamate + Carbamoyl phosphate (R00575, EC 6.3.5.5). Catalysed by carbamoyl-phosphate synthase large subunit: HZS54_05920, carB (HZS54_17270); carbamoyl-phosphate synthase small subunit: carA (HZS54_17305).
(2) Carbamoyl phosphate => N-Carbamoyl-L-aspartate. Carbamoyl phosphate + L-Aspartate <=> Orthophosphate + N-Carbamoyl-L-aspartate (R01397, EC 2.1.3.2). Catalysed by aspartate carbamoyltransferase catalytic subunit: pyrB (HZS54_19800); aspartate carbamoyltransferase regulatory subunit: HZS54_19795.
(3) N-Carbamoyl-L-aspartate <=> (S)-Dihydroorotate. (S)-Dihydroorotate + H2O <=> N-Carbamoyl-L-aspartate (R01993, EC 3.5.2.3). Catalysed by dihydroorotase: HZS54_07620.
(4) (S)-Dihydroorotate <=> Orotate. (S)-Dihydroorotate + Quinone <=> Orotate + Hydroquinone (R01868, EC 1.3.5.2). Catalysed by dihydroorotate dehydrogenase: HZS54_04560.
(5) Orotate + 5-Phospho-alpha-D-ribose 1-diphosphate <=> Orotidine 5'-phosphate. Orotidine 5'-phosphate + Diphosphate <=> Orotate + 5-Phospho-alpha-D-ribose 1-diphosphate (R01870, EC 2.4.2.10). Catalysed by orotate phosphoribosyltransferase: HZS54_02515.
(6) Orotidine 5'-phosphate => UMP. Orotidine 5'-phosphate <=> UMP + CO2 (R00965, EC 4.1.1.23). Catalysed by orotidine-5'-phosphate decarboxylase: pyrF (HZS54_16600).

[Reaction sequence 2]
(1) UDP => dUDP. dUDP + Thioredoxin disulfide + H2O <=> Thioredoxin + UDP (R02018, EC 1.17.4.1). Catalysed by ribonucleoside-diphosphate reductase alpha chain: HZS54_08035, HZS54_11295, HZS54_14850; ribonucleoside-diphosphate reductase beta chain: HZS54_08040.
(2) dUDP <=> dUTP. ATP + dUDP <=> ADP + dUTP (R02331, EC 2.7.4.6). Catalysed by nucleoside-diphosphate kinase: ndk (HZS54_22435).
(3) dUTP => dUMP. dUTP + H2O <=> dUMP + Diphosphate (R02100, EC 3.6.1.23). Catalysed by dUTP diphosphatase: HZS54_00485.
(4) dUMP => dTMP. dUMP + 5,10-Methylenetetrahydrofolate <=> Dihydrofolate + dTMP (R02101, EC 2.1.1.45). Catalysed by thymidylate synthase: thyA (HZS54_02890), thyA (HZS54_11070).
(5) dTMP => dTDP. ATP + dTMP <=> ADP + dTDP (R02094, EC 2.7.4.9). Catalysed by dTMP kinase: HZS54_02385, HZS54_07985.
(6) dTDP <=> dTTP. ATP + dTDP <=> ADP + dTTP (R02093, EC 2.7.4.6). Catalysed by nucleoside-diphosphate kinase: ndk.

[Reaction sequence 3]
(1) UMP <=> UDP. ATP + UMP <=> ADP + UDP (R00158, EC 2.7.4.22). Catalysed by uridylate kinase: HZS54_05320.
(2) UDP <=> UTP. ATP + UDP <=> ADP + UTP (R00156, EC 2.7.4.6). Catalysed by nucleoside-diphosphate kinase: ndk.
(3) UTP => CTP. ATP + UTP + Ammonia <=> ADP + Orthophosphate + CTP (R00571, EC 6.3.4.2). Catalysed by CTP synthase: pyrG (HZS54_17400). Alternatively: ATP + UTP + L-Glutamine + H2O <=> ADP + Orthophosphate + CTP + L-Glutamate (R00573, EC 6.3.4.2). Catalysed by CTP synthase: pyrG.
(4) CTP <=> CDP. ATP + CDP <=> ADP + CTP (R00570, EC 2.7.4.6). Catalysed by nucleoside-diphosphate kinase: ndk.

[Reaction sequence 4]
(1) ADP => dADP. dADP + Thioredoxin disulfide + H2O <=> Thioredoxin + ADP (R02017, EC 1.17.4.1). Catalysed by ribonucleoside-diphosphate reductase alpha chain: HZS54_08035, HZS54_11295, HZS54_14850; ribonucleoside-diphosphate reductase beta chain: HZS54_08040.
(2) dADP => dATP. ATP + dADP <=> ADP + dATP (R01137, EC 2.7.4.6). Catalysed by nucleoside-diphosphate kinase: ndk.
(3) New starting compound: GDP => dGDP. dGDP + Thioredoxin disulfide + H2O <=> GDP + Thioredoxin (R02019, EC 1.17.4.1). Catalysed by ribonucleoside-diphosphate reductase alpha chain: HZS54_08035, HZS54_11295, HZS54_14850; ribonucleoside-diphosphate reductase beta chain: HZS54_08040.
(4) dGDP => dGTP. ATP + dGDP <=> ADP + dGTP (R01857, EC 2.7.4.6). Catalysed by nucleoside-diphosphate kinase: ndk.
(5) New starting compound: CDP => dCDP. dCDP + Thioredoxin disulfide + H2O <=> Thioredoxin + CDP (R02024, EC 1.17.4.1). Catalysed by ribonucleoside-diphosphate reductase alpha chain: HZS54_08035, HZS54_11295, HZS54_14850; ribonucleoside-diphosphate reductase beta chain: HZS54_08040.
(6) dCDP <=> dCTP. ATP + dCDP <=> ADP + dCTP (R02326, EC 2.7.4.6). Catalysed by nucleoside-diphosphate kinase: ndk.
(7) New starting compound: UDP => dUDP. Reaction R02018 (HZS54_08035, HZS54_11295, HZS54_14850, HZS54_08040), as in step 1 of reaction sequence 2.
(8) dUDP <=> dUTP. Reaction R02331 (ndk), as in step 2 of reaction sequence 2.

[Reaction sequence 5 (genes listed for only part of it)]
(1) Uracil <=> 5,6-Dihydrouracil. Reaction R00978 or R00977. No gene is listed for this step.
(2) 5,6-Dihydrouracil <=> 3-Ureidopropionate. 5,6-Dihydrouracil + H2O <=> 3-Ureidopropionate (R02269, EC 3.5.2.2). Catalysed by dihydropyrimidinase: HZS54_24035.
(3) 3-Ureidopropionate => beta-Alanine. 3-Ureidopropionate + H2O <=> beta-Alanine + CO2 + Ammonia (R00905, EC 3.5.1.6). Catalysed by beta-ureidopropionase / N-carbamoyl-L-amino-acid hydrolase: HZS54_24040.
(4) New starting compound: Thymine <=> (R)-5,6-Dihydrothymine. Reaction R01415 or R11026. No gene is listed for this step.
(5) (R)-5,6-Dihydrothymine <=> (R)-3-Ureidoisobutyrate. (R)-5,6-Dihydrothymine + H2O <=> (R)-3-Ureidoisobutyrate (R03055, EC 3.5.2.2). Catalysed by dihydropyrimidinase: HZS54_24035.
(6) (R)-3-Ureidoisobutyrate => (R)-3-Amino-2-methylpropanoate. (R)-3-Ureidoisobutyrate + H2O <=> (R)-3-Amino-2-methylpropanoate + CO2 + Ammonia (R04666, EC 3.5.1.6). Catalysed by beta-ureidopropionase / N-carbamoyl-L-amino-acid hydrolase: HZS54_24040.

[Further reactions]
Uracil => UMP. UMP + Diphosphate <=> Uracil + 5-Phospho-alpha-D-ribose 1-diphosphate (R00966, EC 2.4.2.9). Catalysed by uracil phosphoribosyltransferase: upp (HZS54_08020).
UMP => Uridine. UMP + H2O <=> Uridine + Orthophosphate (R00963, EC 3.1.3.5, 3.1.3.-). Catalysed by 5'/3'-nucleotidase: surE (HZS54_19005); pyrimidine 5'-nucleotidase: HZS54_09570; 5'-nucleotidase / UDP-sugar diphosphatase: HZS54_18780.
Uridine <=> Uracil. Uridine + Orthophosphate <=> Uracil + alpha-D-Ribose 1-phosphate (R01876, EC 2.4.2.3). Catalysed by uridine phosphorylase: HZS54_20650.
dUMP => dUDP. ATP + dUMP <=> ADP + dUDP (R02098, EC 2.7.4.9). Catalysed by dTMP kinase: HZS54_02385, HZS54_07985.
dUMP => Deoxyuridine. dUMP + H2O <=> Deoxyuridine + Orthophosphate (R02102, EC 3.1.3.5, 3.1.3.-). Catalysed by 5'/3'-nucleotidase: surE; pyrimidine 5'-nucleotidase: HZS54_09570; 5'-nucleotidase / UDP-sugar diphosphatase: HZS54_18780.
Deoxyuridine <=> Uracil. Deoxyuridine + Orthophosphate <=> Uracil + 2-Deoxy-D-ribose 1-phosphate (R02484, EC 2.4.2.3). Catalysed by uridine phosphorylase: HZS54_20650.
dTMP => Thymidine. dTMP + H2O <=> Thymidine + Orthophosphate (R01569, EC 3.1.3.5, 3.1.3.-). Catalysed by 5'/3'-nucleotidase: surE; pyrimidine 5'-nucleotidase: HZS54_09570; 5'-nucleotidase / UDP-sugar diphosphatase: HZS54_18780.
CMP => Cytidine. CMP + H2O <=> Cytidine + Orthophosphate (R00511, EC 3.1.3.5, 3.1.3.-). Catalysed by 5'/3'-nucleotidase: surE; pyrimidine 5'-nucleotidase: HZS54_09570; 5'-nucleotidase / UDP-sugar diphosphatase: HZS54_18780.
CMP <=> CDP. ATP + CMP <=> ADP + CDP (R00512, EC 2.7.4.25). Catalysed by CMP/dCMP kinase: HZS54_16885.
dCMP => Deoxycytidine. dCMP + H2O <=> Deoxycytidine + Orthophosphate (R01664, EC 3.1.3.5, 3.1.3.-). Catalysed by 5'/3'-nucleotidase: surE; pyrimidine 5'-nucleotidase: HZS54_09570; 5'-nucleotidase / UDP-sugar diphosphatase: HZS54_18780.
dCMP <=> dCDP. ATP + dCMP <=> ADP + dCDP (R01665, EC 2.7.4.25). Catalysed by CMP/dCMP kinase: HZS54_16885.
2'-Deoxy-5-hydroxymethylcytidine-5'-diphosphate => 2'-Deoxy-5-hydroxymethylcytidine-5'-triphosphate. 2'-Deoxy-5-hydroxymethylcytidine-5'-diphosphate + ATP <=> 2'-Deoxy-5-hydroxymethylcytidine-5'-triphosphate + ADP (R00139, EC 2.7.4.6). Catalysed by nucleoside-diphosphate kinase: ndk.
Deoxycytidine => Deoxyuridine. Deoxycytidine + H2O <=> Deoxyuridine + Ammonia (R02485, EC 3.5.4.5). Catalysed by cytidine deaminase: cdd (HZS54_20645).
dCTP => dUTP. dCTP + H2O <=> dUTP + Ammonia (R02325, EC 3.5.4.13). Catalysed by dCTP deaminase: HZS54_09670, HZS54_11735.
Cytidine => Uridine. Cytidine + H2O <=> Uridine + Ammonia (R01878, EC 3.5.4.5). Catalysed by cytidine deaminase: cdd.
3'-UMP => Uridine. 3'-UMP + H2O <=> Uridine + Orthophosphate (R01877, EC 3.1.3.6). Catalysed by 5'/3'-nucleotidase: surE.
3'-CMP => Cytidine. 3'-CMP + H2O <=> Cytidine + Orthophosphate (R02370, EC 3.1.3.6). Catalysed by 5'/3'-nucleotidase: surE.

This pathway is Pyrimidine metabolism - Halosimplex pelagicum.
KEGG pathway hpel00240
Class: Metabolism > Nucleotide metabolism

[Modules complete in this genome]
De novo pyrimidine biosynthesis, glutamine (+ PRPP) => UMP (M00051)
Pyrimidine ribonucleotide biosynthesis, UMP => UDP/UTP,CDP/CTP (M00052)
Deoxyribonucleotide biosynthesis, ADP/GDP/CDP/UDP => dATP/dGTP/dCTP/dUTP (M00053)
Pyrimidine deoxyribonucleotide biosynthesis, UDP => dTTP (M00938)
